One subsystem of Gut microbiome atlas model msp_0976, a genome-scale metabolic model of unclassified Clostridiales 5 (metagenomic species pangenome msp_0976): 10 reactions.
The model file names no subsystems; reactions are grouped by the subsystem or pathway that their identifiers have in BiGG, VMH, KEGG or MetaCyc, so a group may be only a fragment of its pathway.

1. sn-Glycero-3-phosphocholine glycerophosphohydrolase, EC 3.1.4.2, 3.1.4.46
   H2O + Glycerophosphocholine -> Glycerol-3-phosphate + Choline  (cytosol)

2. sn-Glycerol-3-phosphate:(acceptor) 2-oxidoreductase, EC 1.1.99.5
   FAD + Glycerol-3-phosphate <-> Glycerone-phosphate + FADH2  (cytosol)

3. sn-Glycerol-3-phosphate:NADP+ 2-oxidoreductase, EC 1.1.1.261, 1.1.1.94
   NADPH + H+ + Glycerone-phosphate -> NADP + Glycerol-3-phosphate  (cytosol)

4. sn-Glycero-3-phosphoethanolamine glycerophosphohydrolase, EC 3.1.4.2, 3.1.4.46
   H2O + Glycerophosphoethanolamine -> Glycerol-3-phosphate + Aminoethanol  (cytosol)

5. CTP:phosphatidate cytidyltransferase, EC 2.7.7.41
   CTP + 1,2-diacyl-sn-glycerol 3-phosphate <-> PPi + CDP-diacylglycerol  (cytosol)

6. rxn06233, EC 1.1.1.101
   NADPH + H+ + Acylglycerone phosphate -> NADP + 1-Acyl-sn-glycerol 3-phosphate  (cytosol)

7. cardiolipin synthase, EC 2.7.8.-
   2 Phosphatidylglycerol <-> Glycerol + Cardiolipin  (cytosol)

8. S-Adenosyl-L-methionine:phosphatidyl-N-methylethanolamine, EC 2.1.1.71
   S-Adenosyl-homocysteine + H+ + Lecithin -> S-Adenosyl-L-methionine + Phosphatidyl-N-dimethylethanolamine  (cytosol)

9. S-Adenosyl-L-methionine:phosphatidylethanolamine N-methyltransferase, EC 2.1.1.17
   S-Adenosyl-L-methionine + Phosphatidylethanolamine -> S-Adenosyl-homocysteine + H+ + Phosphatidyl-N-methylethanolamine  (cytosol)

10. S-Adenosyl-L-methionine:phosphatidyl-N-methylethanolamine, EC 2.1.1.71
   S-Adenosyl-L-methionine + Phosphatidyl-N-methylethanolamine <-> S-Adenosyl-homocysteine + Phosphatidyl-N-dimethylethanolamine  (cytosol)

Subsystem: Glycerophospholipid metabolism